One subsystem of EMBL GEMs Thioclava atlantica 13D2W 2, a genome-scale metabolic model of Thioclava atlantica 13D2W 2: 10 reactions and 8 genes.
The model file names no subsystems; reactions are grouped by the subsystem or pathway that their identifiers have in BiGG, VMH, KEGG or MetaCyc, so a group may be only a fragment of its pathway.

- H2O + NAD+ + Propanal → 2 H+ + NADH + Propionate (n-C3:0) in the cytosol. Aldehyde dehydrogenase  propanal  NAD, encoded by WP_038143143.1 or WP_038144990.1.
- L-Arabinose + H+ + NADPH ⇌ NADP+ + L Arabinitol in the cytosol. Arabinose reductase (EC 1.1.1.2, 1.1.1.21), encoded by WP_038147595.1.
- H2O + Formamide → Formate + Ammonium in the cytosol. FORAMD (EC 3.5.1.49), encoded by WP_038147849.1.
- D Galactarate → H2O + 5 Dehydro 4 deoxy D glucarate in the cytosol. Galactarate dehydratase (EC 4.2.1.42), encoded by WP_038143983.1.
- 5 Dehydro 4 deoxy D glucarate → Pyruvate + 2 Hydroxy 3 oxopropanoate in the cytosol. 5 dehydro 4 deoxyglucarate aldolase (EC 4.1.2.20), no gene assigned.
- (R)-Glycerate + NAD+ ⇌ H+ + NADH + 2 Hydroxy 3 oxopropanoate in the cytosol. 2 hydroxy 3 oxopropionate reductase  NAD (EC 1.1.1, 1.1.1.60), encoded by WP_038142390.1.
- ATP + 2-Inosose → ADP + Dihydroxyacetone phosphate + 2 H+ + Malonate semialdehyde in the cytosol. Inositol catabolic reactions  lumped, no gene assigned.
- 2-Methylcitrate ⇌ Methylisocitrate in the cytosol. Methyl cis aconitase, no gene assigned.
- 2 H2O + Dextrin → 2 D-Glucose in the cytosol. Maltodextrin glucosidase  dextrin, encoded by WP_038145301.1.
- H+ + L-tartrate → CO2 + (R)-Glycerate in the cytosol. Tartrate decarboxylase (EC 4.1.1.73), encoded by WP_038144279.1.

Subsystem: Carbohydrates and related molecules